Pathway: Aminoacyl-tRNA biosynthesis - Methanochimaera problematica
KEGG pathway mefw00970
Organism: Methanochimaera problematica (Prokaryotes > Archaea > Methanobacteriota > Methanochimaera)
Projected from a reference pathway through KEGG orthologs, so not all of it need apply to this organism.
Only part of this genome's gene assignments is listed here.
Class: Genetic Information Processing > Translation

## Reactions
  L-Tyrosine => L-Tyrosyl-tRNA(Tyr). ATP + L-Tyrosine + tRNA(Tyr) <=> AMP + Diphosphate + L-Tyrosyl-tRNA(Tyr) (R02918, EC 6.1.1.1). Catalysed by tyrosyl-tRNA synthetase: F1737_11130.
  L-Alanine => L-Alanyl-tRNA. ATP + L-Alanine + tRNA(Ala) <=> AMP + Diphosphate + L-Alanyl-tRNA (R03038, EC 6.1.1.7). Catalysed by alanyl-tRNA synthetase: alaS (F1737_03835).
  L-Arginine => L-Arginyl-tRNA(Arg). ATP + L-Arginine + tRNA(Arg) <=> AMP + Diphosphate + L-Arginyl-tRNA(Arg) (R03646, EC 6.1.1.19). Catalysed by arginyl-tRNA synthetase: F1737_08065.
  L-Aspartate => L-Aspartyl-tRNA(Asn). ATP + L-Aspartate + tRNA(Asn) <=> AMP + Diphosphate + L-Aspartyl-tRNA(Asn) (R03647, EC 6.1.1.23). Catalysed by nondiscriminating aspartyl-tRNA synthetase: aspS (F1737_02965).
  L-Asparaginyl-tRNA(Asn) => L-Aspartyl-tRNA(Asn). L-Asparaginyl-tRNA(Asn) + L-Glutamate + Orthophosphate + ADP <=> L-Aspartyl-tRNA(Asn) + L-Glutamine + ATP + H2O (R04212, EC 6.3.5.6). Catalysed by aspartyl-tRNA(Asn)/glutamyl-tRNA(Gln) amidotransferase subunit A: gatA (F1737_02770); aspartyl-tRNA(Asn)/glutamyl-tRNA(Gln) amidotransferase subunit B: gatB (F1737_02765); aspartyl-tRNA(Asn)/glutamyl-tRNA(Gln) amidotransferase subunit C: gatC (F1737_02775).
  Glutaminyl-tRNA => L-Glutamyl-tRNA(Gln). Glutaminyl-tRNA + L-Glutamate + Orthophosphate + ADP <=> L-Glutamyl-tRNA(Gln) + L-Glutamine + ATP + H2O (R03905, EC 6.3.5.7). Catalysed by aspartyl-tRNA(Asn)/glutamyl-tRNA(Gln) amidotransferase subunit A: gatA; aspartyl-tRNA(Asn)/glutamyl-tRNA(Gln) amidotransferase subunit B: gatB; aspartyl-tRNA(Asn)/glutamyl-tRNA(Gln) amidotransferase subunit C: gatC; glutamyl-tRNA(Gln) amidotransferase subunit E: gatE (F1737_01510); glutamyl-tRNA(Gln) amidotransferase subunit D: gatD (F1737_01515).
  Glycine => Glycyl-tRNA(Gly). ATP + Glycine + tRNA(Gly) <=> AMP + Diphosphate + Glycyl-tRNA(Gly) (R03654, EC 6.1.1.14). Catalysed by glycyl-tRNA synthetase: glyS (F1737_07090).
  L-Histidine => L-Histidyl-tRNA(His). ATP + L-Histidine + tRNA(His) <=> AMP + Diphosphate + L-Histidyl-tRNA(His) (R03655, EC 6.1.1.21). Catalysed by histidyl-tRNA synthetase: F1737_01220.
  L-Isoleucine => L-Isoleucyl-tRNA(Ile). ATP + L-Isoleucine + tRNA(Ile) <=> AMP + Diphosphate + L-Isoleucyl-tRNA(Ile) (R03656, EC 6.1.1.5). Catalysed by isoleucyl-tRNA synthetase: F1737_02085.
  L-Leucine => L-Leucyl-tRNA. ATP + L-Leucine + tRNA(Leu) <=> AMP + Diphosphate + L-Leucyl-tRNA (R03657, EC 6.1.1.4). Catalysed by leucyl-tRNA synthetase: leuS (F1737_03320).
  L-Lysine => L-Lysyl-tRNA. ATP + L-Lysine + tRNA(Lys) <=> AMP + Diphosphate + L-Lysyl-tRNA (R03658, EC 6.1.1.6). Catalysed by lysyl-tRNA synthetase, class I: F1737_07370.
  L-Methionine => L-Methionyl-tRNA. ATP + L-Methionine + tRNA(Met) <=> AMP + Diphosphate + L-Methionyl-tRNA (R03659, EC 6.1.1.10). Catalysed by methionyl-tRNA synthetase: metG (F1737_03345).
  L-Methionyl-tRNA + 10-Formyltetrahydrofolate <=> Tetrahydrofolate + N-Formylmethionyl-tRNA (R03940, EC 2.1.2.9). Catalysed by methionyl-tRNA formyltransferase: F1737_06250.
  L-Phenylalanine => L-Phenylalanyl-tRNA(Phe). ATP + L-Phenylalanine + tRNA(Phe) <=> AMP + Diphosphate + L-Phenylalanyl-tRNA(Phe) (R03660, EC 6.1.1.20). Catalysed by phenylalanyl-tRNA synthetase alpha chain: F1737_00550; phenylalanyl-tRNA synthetase beta chain: F1737_00545.
  L-Proline => L-Prolyl-tRNA(Pro). ATP + L-Proline + tRNA(Pro) <=> AMP + Diphosphate + L-Prolyl-tRNA(Pro) (R03661, EC 6.1.1.15). Catalysed by prolyl-tRNA synthetase: F1737_03670.
  L-Serine => L-Seryl-tRNA(Ser). ATP + L-Serine + tRNA(Ser) <=> AMP + Diphosphate + L-Seryl-tRNA(Ser) (R03662, EC 6.1.1.11). Catalysed by seryl-tRNA synthetase: serS (F1737_05380).
  L-Threonine => L-Threonyl-tRNA(Thr). ATP + L-Threonine + tRNA(Thr) <=> AMP + Diphosphate + L-Threonyl-tRNA(Thr) (R03663, EC 6.1.1.3). Catalysed by threonyl-tRNA synthetase: F1737_02730.
  L-Tryptophan => L-Tryptophanyl-tRNA(Trp). ATP + L-Tryptophan + tRNA(Trp) <=> AMP + Diphosphate + L-Tryptophanyl-tRNA(Trp) (R03664, EC 6.1.1.2). Catalysed by tryptophanyl-tRNA synthetase: F1737_00555.
  L-Valine => L-Valyl-tRNA(Val). ATP + L-Valine + tRNA(Val) <=> AMP + Diphosphate + L-Valyl-tRNA(Val) (R03665, EC 6.1.1.9). Catalysed by valyl-tRNA synthetase: F1737_01270.
  L-Aspartate => L-Aspartyl-tRNA(Asp). tRNA(Asp) + L-Aspartate + ATP <=> L-Aspartyl-tRNA(Asp) + Diphosphate + AMP (R05577, EC 6.1.1.23). Catalysed by nondiscriminating aspartyl-tRNA synthetase: aspS.
  L-Glutamate => L-Glutamyl-tRNA(Glu). tRNA(Glu) + L-Glutamate + ATP <=> L-Glutamyl-tRNA(Glu) + Diphosphate + AMP (R05578, EC 6.1.1.17). Catalysed by glutamyl-tRNA synthetase: F1737_07210.
  L-Serine => L-Seryl-tRNA(Sec). ATP + L-Serine + tRNA(Sec) <=> AMP + Diphosphate + L-Seryl-tRNA(Sec) (R08218, EC 6.1.1.11). Catalysed by seryl-tRNA synthetase: serS.
  O-Phospho-L-serine => O-Phosphoseryl-tRNA(Cys). O-Phospho-L-serine + tRNA(Cys) + ATP <=> O-Phosphoseryl-tRNA(Cys) + Diphosphate + AMP (R08576, EC 6.1.1.27). Catalysed by O-phosphoseryl-tRNA synthetase: F1737_08055.
  O-Phosphoseryl-tRNA(Cys) => L-Cysteinyl-tRNA(Cys). O-Phosphoseryl-tRNA(Cys) + Hydrogen sulfide <=> L-Cysteinyl-tRNA(Cys) + Orthophosphate (R08577, EC 2.5.1.73). Catalysed by Sep-tRNA:Cys-tRNA synthetase: pscS (F1737_06595), pscS (F1737_11540).

## Other genes on the map
  F1737_03360: tRNA-Phe [K14231]
